MapMan bin: Protein homeostasis > ubiquitin-proteasome system > N-degron pathways > Arg/N-degron pathway
Species: Carica papaya
Database: MapMan bin assignment (PLAZA 5.0)
Identifier: 19.2.1.2
Parent bin: Protein homeostasis > ubiquitin-proteasome system > N-degron pathways
Child terms with annotated genes: Protein homeostasis > ubiquitin-proteasome system > N-degron pathways > Arg/N-degron pathway > N-terminal modification (9); Protein homeostasis > ubiquitin-proteasome system > N-degron pathways > Arg/N-degron pathway > Arg/N-recognin activities (4)

Protein homeostasis > ubiquitin-proteasome system > N-degron pathways > Arg/N-degron pathway > N-terminal modification (9):
Cpa.g.sc36.168 Cpa.g.sc19.187 Cpa.g.sc19.189 Cpa.g.sc13.90 Cpa.g.sc14.34 Cpa.g.sc912.2 Cpa.g.sc161.22 Cpa.g.sc19.188 Cpa.g.sc92.53

Protein homeostasis > ubiquitin-proteasome system > N-degron pathways > Arg/N-degron pathway > Arg/N-recognin activities (4):
Cpa.g.sc228.13, Cpa.g.sc228.14, Cpa.g.sc494.2, Cpa.g.sc8.160
